Organism: Bifidobacterium aerophilum. Proteins placed by automatic annotation (unreviewed entries).

Member: pyridoxal 5'-phosphate synthase (glutamine hydrolyzing) (EC 4.3.3.6). Genes: pdxS (GFD25_00030, A0A6N9Z2A9)
  aldehydo-D-ribose 5-phosphate + D-glyceraldehyde 3-phosphate + L-glutamine = pyridoxal 5'-phosphate + L-glutamate + phosphate + 3 H2O + H(+) [RHEA:31507]
Member: pyridoxal 5'-phosphate synthase (glutamine hydrolyzing) (EC 4.3.3.6); glutaminase (EC 3.5.1.2). Genes: pdxT (GFD25_00025, A0A6N9Z1J3)
  aldehydo-D-ribose 5-phosphate + D-glyceraldehyde 3-phosphate + L-glutamine = pyridoxal 5'-phosphate + L-glutamate + phosphate + 3 H2O + H(+) [RHEA:31507]
  L-glutamine + H2O = L-glutamate + NH4(+) [RHEA:15889]

Pathway: pyridoxal 5'-phosphate biosynthesis (cofactor biosynthesis) in Bifidobacterium aerophilum.
